Biotin metabolism - Rhizobium croatiense
KEGG pathway rct00780
Organism: Rhizobium croatiense (Prokaryotes > Bacteria > Alphaproteobacteria > Rhizobium)
Genes are placed on KEGG's reference pathway by orthology. The organism may not use every step.
Class: Metabolism > Metabolism of cofactors and vitamins

Pimeloyl-ACP biosynthesis, BioC-BioH pathway, malonyl-ACP => pimeloyl-ACP (module M00572, partly present):
Step 1: Malonyl-[acyl-carrier protein] => Malonyl-[acp] methyl ester. Reaction R09543. No gene is listed for this step.
Step 2: Malonyl-[acp] methyl ester => 3-Ketoglutaryl-[acp] methyl ester. Malonyl-[acp] methyl ester + Malonyl-[acyl-carrier protein] <=> 3-Ketoglutaryl-[acp] methyl ester + CO2 + Acyl-carrier protein (R10115, EC 2.3.1.179, 2.3.1.41). Catalysed by 3-oxoacyl-[acyl-carrier-protein] synthase I: fabB (PYR68_20285); 3-oxoacyl-[acyl-carrier-protein] synthase II: fabF (PYR68_05515), fabF (PYR68_09040), PYR68_10715, PYR68_10720.
Step 3: 3-Ketoglutaryl-[acp] methyl ester => 3-Hydroxyglutaryl-[acp] methyl ester. 3-Ketoglutaryl-[acp] methyl ester + NADPH + H+ <=> 3-Hydroxyglutaryl-[acp] methyl ester + NADP+ (R10116, EC 1.1.1.100). Catalysed by 3-oxoacyl-[acyl-carrier protein] reductase: PYR68_03770, PYR68_04960, fabG (PYR68_05505), PYR68_18240.
Step 4: 3-Hydroxyglutaryl-[acp] methyl ester => Enoylglutaryl-[acp] methyl ester. 3-Hydroxyglutaryl-[acp] methyl ester <=> Enoylglutaryl-[acp] methyl ester + H2O (R10117, EC 4.2.1.59). Catalysed by 3-hydroxyacyl-[acyl-carrier-protein] dehydratase: fabZ (PYR68_08225), PYR68_10725.
Step 5: Enoylglutaryl-[acp] methyl ester => Glutaryl-[acp] methyl ester. Enoylglutaryl-[acp] methyl ester + NADPH + H+ <=> Glutaryl-[acp] methyl ester + NADP+ (R10118, EC 1.3.1.10). Catalysed by enoyl-[acyl-carrier protein] reductase I: fabI (PYR68_02955), fabI (PYR68_20290).
Step 6: Glutaryl-[acp] methyl ester => 3-Ketopimeloyl-[acp] methyl ester. Glutaryl-[acp] methyl ester + Malonyl-[acyl-carrier protein] <=> 3-Ketopimeloyl-[acp] methyl ester + CO2 + Acyl-carrier protein (R10119, EC 2.3.1.179, 2.3.1.41). Catalysed by 3-oxoacyl-[acyl-carrier-protein] synthase I: fabB; 3-oxoacyl-[acyl-carrier-protein] synthase II: fabF, PYR68_10715, PYR68_10720.
Step 7: 3-Ketopimeloyl-[acp] methyl ester => 3-Hydroxypimeloyl-[acp] methyl ester. 3-Ketopimeloyl-[acp] methyl ester + NADPH + H+ <=> 3-Hydroxypimeloyl-[acp] methyl ester + NADP+ (R10120, EC 1.1.1.100). Catalysed by 3-oxoacyl-[acyl-carrier protein] reductase: PYR68_03770, PYR68_04960, fabG, PYR68_18240.
Step 8: 3-Hydroxypimeloyl-[acp] methyl ester => Enoylpimeloyl-[acp] methyl ester. 3-Hydroxypimeloyl-[acp] methyl ester <=> Enoylpimeloyl-[acp] methyl ester + H2O (R10121, EC 4.2.1.59). Catalysed by 3-hydroxyacyl-[acyl-carrier-protein] dehydratase: fabZ, PYR68_10725.
Step 9: Enoylpimeloyl-[acp] methyl ester => Pimeloyl-[acyl-carrier protein] methyl ester. Enoylpimeloyl-[acp] methyl ester + NADPH + H+ <=> Pimeloyl-[acyl-carrier protein] methyl ester + NADP+ (R10122, EC 1.3.1.10). Catalysed by enoyl-[acyl-carrier protein] reductase I: fabI.
Step 10: Pimeloyl-[acyl-carrier protein] methyl ester => Pimeloyl-[acyl-carrier protein]. Reaction R09725. No gene is listed for this step.

Further reactions:
  Biotin => Biotinyl-5'-AMP. ATP + Biotin <=> Diphosphate + Biotinyl-5'-AMP (R01074, EC 6.3.4.15). Catalysed by BirA family transcriptional regulator, biotin operon repressor / biotin---[acetyl-CoA-carboxylase] ligase: PYR68_06395.
  Biotinyl-5'-AMP => Holo-[carboxylase]. Biotinyl-5'-AMP + Apo-[carboxylase] <=> AMP + Holo-[carboxylase] (R05145, EC 6.3.4.15). Catalysed by BirA family transcriptional regulator, biotin operon repressor / biotin---[acetyl-CoA-carboxylase] ligase: PYR68_06395.
